MapMan bin: Nutrient uptake > phosphorus assimilation > phosphate homeostasis > E3 ubiquitin ligase (NLA)
Species: Beta vulgaris
Database: MapMan bin assignment (PLAZA 5.0)
Identifier: 25.3.3.2
Parent bin: Nutrient uptake > phosphorus assimilation > phosphate homeostasis

Genes assigned to this bin (2):
- EL10Ac6g15539
- EL10Ac7g17458
